MapMan bin: Cell division > cell cycle organisation > cell cycle control > regulatory helicase (RTEL)
Species: Spirodela polyrhiza
Database: MapMan bin assignment (MapMan store resource 545)
Identifier: 13.2.1.7
Parent bin: Cell division > cell cycle organisation > cell cycle control

Genes assigned to this bin (1):
- spipo0g0048600
